L-methionine biosynthesis via salvage pathway in Virgibacillus necropolis

Class: Amino-acid biosynthesis. Proteins placed by automatic annotation (unreviewed entries).

Sub-pathway: S-methyl-5-thio-alpha-D-ribose 1-phosphate from S-methyl-5'-thioadenosine (hydrolase route)
Step 1 of 2: adenosylhomocysteine nucleosidase (EC 3.2.2.9); methylthioadenosine nucleosidase (EC 3.2.2.16). Genes: mtnN (CFK40_09060, A0A221MC11)
  S-methyl-5'-thioadenosine + H2O = 5-(methylsulfanyl)-D-ribose + adenine [RHEA:13617]
  S-adenosyl-L-homocysteine + H2O = S-(5-deoxy-D-ribos-5-yl)-L-homocysteine + adenine [RHEA:17805]
  5'-deoxyadenosine + H2O = 5-deoxy-D-ribose + adenine [RHEA:29859]
